# Folate biosynthesis - Sulfuriferula plumbiphila
KEGG pathway splb00790
Organism: Sulfuriferula plumbiphila (Prokaryotes > Bacteria > Betaproteobacteria > Sulfuriferula)
Derived from the reference map by orthology, which does not show that the pathway is active here.
Class: Metabolism > Metabolism of cofactors and vitamins

[Tetrahydrofolate biosynthesis, GTP => THF (module M00126, complete in this genome)]
1. GTP => Formamidopyrimidine nucleoside triphosphate. GTP + H2O <=> Formamidopyrimidine nucleoside triphosphate (R00428, EC 3.5.4.16). Catalysed by GTP cyclohydrolase IA: folE (SFPGR_05850); GTP cyclohydrolase IB: folE2 (SFPGR_27910).
2. Formamidopyrimidine nucleoside triphosphate => 2,5-Diaminopyrimidine nucleoside triphosphate. Formamidopyrimidine nucleoside triphosphate + H2O <=> 2,5-Diaminopyrimidine nucleoside triphosphate + Formate (R05046, EC 3.5.4.16). Catalysed by GTP cyclohydrolase IA: folE; GTP cyclohydrolase IB: folE2.
3. 2,5-Diaminopyrimidine nucleoside triphosphate <=> 2,5-Diamino-6-(5'-triphosphoryl-3',4'-trihydroxy-2'-oxopentyl)-amino-4-oxopyrimidine (R05048, EC 3.5.4.16). Catalysed by GTP cyclohydrolase IA: folE; GTP cyclohydrolase IB: folE2.
4. 2,5-Diamino-6-(5'-triphosphoryl-3',4'-trihydroxy-2'-oxopentyl)-amino-4-oxopyrimidine => 7,8-Dihydroneopterin 3'-triphosphate. 7,8-Dihydroneopterin 3'-triphosphate + H2O <=> 2,5-Diamino-6-(5'-triphosphoryl-3',4'-trihydroxy-2'-oxopentyl)-amino-4-oxopyrimidine (R04639, EC 3.5.4.16). Catalysed by GTP cyclohydrolase IA: folE; GTP cyclohydrolase IB: folE2.
5. 7,8-Dihydroneopterin 3'-triphosphate => Dihydroneopterin phosphate. 7,8-Dihydroneopterin 3'-triphosphate + H2O <=> Dihydroneopterin phosphate + Diphosphate (R04638, EC 3.6.1.67). Catalysed by dihydroneopterin triphosphate diphosphatase: ntpA (SFPGR_07530).
6. Dihydroneopterin phosphate => 7,8-Dihydroneopterin. Reaction R04621. No gene is listed for this step.
7. 7,8-Dihydroneopterin => 6-(Hydroxymethyl)-7,8-dihydropterin. 7,8-Dihydroneopterin <=> Glycolaldehyde + 6-(Hydroxymethyl)-7,8-dihydropterin (R03504, EC 4.1.2.25). Catalysed by 7,8-dihydroneopterin aldolase/epimerase/oxygenase: SFPGR_03140, folB (SFPGR_06580).
8. 6-(Hydroxymethyl)-7,8-dihydropterin => 6-Hydroxymethyl-7,8-dihydropterin diphosphate. ATP + 6-(Hydroxymethyl)-7,8-dihydropterin <=> AMP + 6-Hydroxymethyl-7,8-dihydropterin diphosphate (R03503, EC 2.7.6.3). Catalysed by 2-amino-4-hydroxy-6-hydroxymethyldihydropteridine diphosphokinase: folK_1 (SFPGR_21950), folK_2 (SFPGR_26310), folK_3 (SFPGR_27340).
9. From the product of step 7: 6-(Hydroxymethyl)-7,8-dihydropterin => Dihydropteroate. 6-(Hydroxymethyl)-7,8-dihydropterin + 4-Aminobenzoate <=> Dihydropteroate + H2O (R03066, EC 2.5.1.15). Catalysed by dihydropteroate synthase: folP_1 (SFPGR_13940), folP_2 (SFPGR_26070).
10. From the product of step 8: 6-Hydroxymethyl-7,8-dihydropterin diphosphate => Dihydropteroate. 6-Hydroxymethyl-7,8-dihydropterin diphosphate + 4-Aminobenzoate <=> Diphosphate + Dihydropteroate (R03067, EC 2.5.1.15). Catalysed by dihydropteroate synthase: folP_1, folP_2.
11. Dihydropteroate => Dihydrofolate. ATP + Dihydropteroate + L-Glutamate <=> ADP + Orthophosphate + Dihydrofolate (R02237, EC 6.3.2.12, 6.3.2.17). Catalysed by dihydrofolate synthase / folylpolyglutamate synthase: folC (SFPGR_10700).
12. Dihydrofolate <=> Tetrahydrofolate. Tetrahydrofolate + NAD+ <=> Dihydrofolate + NADH + H+ (R00936, EC 1.5.1.3). Catalysed by dihydrofolate reductase: dfrA (SFPGR_24220). Alternatively: Tetrahydrofolate + NADP+ <=> Dihydrofolate + NADPH + H+ (R00939, EC 1.5.1.3). Catalysed by dihydrofolate reductase: dfrA.

[PreQ1 biosynthesis, GTP => 7-Aminomethyl-7-deazaguanine (module M00988, complete in this genome)]
1. GTP => Formamidopyrimidine nucleoside triphosphate. Reaction R00428 (folE, folE2), as in step 1 of module M00126.
2. Formamidopyrimidine nucleoside triphosphate => 2,5-Diaminopyrimidine nucleoside triphosphate. Reaction R05046 (folE, folE2), as in step 2 of module M00126.
3. 2,5-Diaminopyrimidine nucleoside triphosphate => 2,5-Diamino-6-(5'-triphosphoryl-3',4'-trihydroxy-2'-oxopentyl)-amino-4-oxopyrimidine. Reaction R05048 (folE, folE2), as in step 3 of module M00126.
4. 2,5-Diamino-6-(5'-triphosphoryl-3',4'-trihydroxy-2'-oxopentyl)-amino-4-oxopyrimidine => 7,8-Dihydroneopterin 3'-triphosphate. Reaction R04639 (folE, folE2), as in step 4 of module M00126.
5. 7,8-Dihydroneopterin 3'-triphosphate => 6-Carboxy-5,6,7,8-tetrahydropterin. 7,8-Dihydroneopterin 3'-triphosphate + H2O <=> 6-Carboxy-5,6,7,8-tetrahydropterin + Acetaldehyde + Triphosphate (R09959, EC 4.1.2.50). Catalysed by 6-pyruvoyltetrahydropterin/6-carboxytetrahydropterin synthase: SFPGR_27200.
6. 6-Carboxy-5,6,7,8-tetrahydropterin => 7-Carboxy-7-carbaguanine. 6-Carboxy-5,6,7,8-tetrahydropterin <=> 7-Carboxy-7-carbaguanine + Ammonia (R10002, EC 4.3.99.3). Catalysed by 7-carboxy-7-deazaguanine synthase: queE (SFPGR_07740).
7. 7-Carboxy-7-carbaguanine => 7-Cyano-7-carbaguanine. 2 ATP + Ammonia + 7-Carboxy-7-carbaguanine <=> 2 AMP + 2 Diphosphate + 7-Cyano-7-carbaguanine (R09978, EC 6.3.4.20). Catalysed by 7-cyano-7-deazaguanine synthase: SFPGR_02310, queC (SFPGR_07750).
8. 7-Cyano-7-carbaguanine => 7-Aminomethyl-7-carbaguanine. 7-Aminomethyl-7-carbaguanine + 2 NADP+ <=> 7-Cyano-7-carbaguanine + 2 NADPH + 2 H+ (R07605, EC 1.7.1.13). Catalysed by 7-cyano-7-deazaguanine reductase: queF (SFPGR_27790).

[Molybdenum cofactor biosynthesis, GTP => molybdenum cofactor (module M00880, complete in this genome)]
1. GTP => (8S)-3',8-Cyclo-7,8-dihydroguanosine 5'-triphosphate. GTP + S-Adenosyl-L-methionine + Reduced acceptor <=> (8S)-3',8-Cyclo-7,8-dihydroguanosine 5'-triphosphate + 5'-Deoxyadenosine + L-Methionine + Acceptor (R09394, EC 4.1.99.22). Catalysed by GTP 3',8-cyclase: moaA (SFPGR_23550).
2. (8S)-3',8-Cyclo-7,8-dihydroguanosine 5'-triphosphate => Precursor Z. (8S)-3',8-Cyclo-7,8-dihydroguanosine 5'-triphosphate + H2O <=> Precursor Z + Diphosphate (R11372, EC 4.6.1.17). Catalysed by cyclic pyranopterin monophosphate synthase: moaC (SFPGR_29720).
3. Precursor Z => Molybdopterin. Precursor Z + 2 Thiocarboxy-[sulfur-carrier protein] <=> Molybdopterin + 2 Sulfur-carrier protein (R09395, EC 2.8.1.12). Catalysed by molybdopterin synthase catalytic subunit: moaE (SFPGR_23510).
4. Molybdopterin => Adenylated molybdopterin. ATP + Molybdopterin <=> Diphosphate + Adenylated molybdopterin (R09726, EC 2.7.7.75). Catalysed by molybdopterin adenylyltransferase: SFPGR_27290.
5. Adenylated molybdopterin => Molybdoenzyme molybdenum cofactor. Adenylated molybdopterin + Molybdate <=> Molybdoenzyme molybdenum cofactor + AMP + H2O (R09735, EC 2.10.1.1). Catalysed by molybdopterin molybdotransferase: SFPGR_23530.

[Further reactions]
GTP => 2,5-Diamino-6-(5-phospho-D-ribosylamino)pyrimidin-4(3H)-one. GTP + 4 H2O <=> Formate + 2,5-Diamino-6-(5-phospho-D-ribosylamino)pyrimidin-4(3H)-one + 2 Orthophosphate (R00425, EC 3.5.4.25). Catalysed by 3,4-dihydroxy 2-butanone 4-phosphate synthase / GTP cyclohydrolase II: ribB (SFPGR_08000).
7,8-Dihydroneopterin 3'-triphosphate => 6-Pyruvoyltetrahydropterin. 7,8-Dihydroneopterin 3'-triphosphate <=> 6-Pyruvoyltetrahydropterin + Triphosphate (R04286, EC 4.2.3.12). Catalysed by 6-pyruvoyltetrahydropterin/6-carboxytetrahydropterin synthase: SFPGR_27200.
7,8-Dihydroneopterin => 7,8-Dihydroxanthopterin. 7,8-Dihydroneopterin + Oxygen <=> 7,8-Dihydroxanthopterin + Formate + Glycolaldehyde (R11037, EC 1.13.11.81). Catalysed by 7,8-dihydroneopterin aldolase/epimerase/oxygenase: SFPGR_03140, folB.
7,8-Dihydroneopterin <=> 7,8-Dihydromonapterin (R11073, EC 5.1.99.8). Catalysed by 7,8-dihydroneopterin aldolase/epimerase/oxygenase: SFPGR_03140, folB.
Dihydrofolate <=> Folate. Dihydrofolate + NAD+ <=> Folate + NADH + H+ (R02235, EC 1.5.1.3). Catalysed by dihydrofolate reductase: dfrA.
Folate => Tetrahydrofolate. Tetrahydrofolate + 2 NAD+ <=> Folate + 2 NADH + 2 H+ (R00937, EC 1.5.1.3). Catalysed by dihydrofolate reductase: dfrA.
Tetrahydrofolate <=> THF-L-glutamate. ATP + Tetrahydrofolate + L-Glutamate <=> ADP + Orthophosphate + THF-L-glutamate (R00942, EC 6.3.2.17). Catalysed by dihydrofolate synthase / folylpolyglutamate synthase: folC.
Folate => Tetrahydrofolate. Tetrahydrofolate + 2 NADP+ <=> Folate + 2 NADPH + 2 H+ (R00940, EC 1.5.1.3). Catalysed by dihydrofolate reductase: dfrA.
Dihydrofolate <=> Folate. Dihydrofolate + NADP+ <=> Folate + NADPH + H+ (R02236, EC 1.5.1.3). Catalysed by dihydrofolate reductase: dfrA.
4a-Hydroxytetrahydrobiopterin => Dihydrobiopterin. 4a-Hydroxytetrahydrobiopterin <=> Dihydrobiopterin + H2O (R04734, EC 4.2.1.96). Catalysed by 4a-hydroxytetrahydrobiopterin dehydratase: SFPGR_15550.
7,8-Dihydrobiopterin => Tetrahydrobiopterin. Tetrahydrobiopterin + NADP+ <=> 7,8-Dihydrobiopterin + NADPH + H+ (R11765, EC 1.5.1.3, 1.5.1.33). Catalysed by dihydrofolate reductase: dfrA; pteridine reductase: ptr1 (SFPGR_31800).
Molybdoenzyme molybdenum cofactor => Guanylyl molybdenum cofactor. Molybdoenzyme molybdenum cofactor + GTP <=> Guanylyl molybdenum cofactor + Diphosphate (R11581, EC 2.7.7.77). Catalysed by molybdenum cofactor guanylyltransferase: mobA (SFPGR_34180).
Chorismate => 4-Amino-4-deoxychorismate. Chorismate + L-Glutamine <=> 4-Amino-4-deoxychorismate + L-Glutamate (R01716, EC 2.6.1.85). Catalysed by para-aminobenzoate synthetase component I: SFPGR_25890.
4-Amino-4-deoxychorismate => 4-Aminobenzoate. 4-Amino-4-deoxychorismate <=> 4-Aminobenzoate + Pyruvate (R05553, EC 4.1.3.38). Catalysed by 4-amino-4-deoxychorismate lyase: pabC (SFPGR_22670).
Biopterin => Tetrahydrobiopterin. Tetrahydrobiopterin + 2 NADP+ <=> Biopterin + 2 NADPH + 2 H+ (R01812, EC 1.5.1.33). Catalysed by pteridine reductase: ptr1.
5,6,7,8-Tetrahydromethanopterin => Tetrahydrosarcinapterin. ATP + 5,6,7,8-Tetrahydromethanopterin + L-Glutamate <=> ADP + Orthophosphate + Tetrahydrosarcinapterin (R09594, EC 6.3.2.33). Catalysed by tetrahydromethanopterin:alpha-L-glutamate ligase: SFPGR_25970.
7,8-Dihydromethanopterin => 5,6,7,8-Tetrahydromethanopterin. 5,6,7,8-Tetrahydromethanopterin + Acceptor <=> 7,8-Dihydromethanopterin + Reduced acceptor (R10802, EC 1.5.99.15). Catalysed by dihydromethanopterin reductase (acceptor): SFPGR_25830.
5-Phospho-alpha-D-ribose 1-diphosphate + 4-Hydroxybenzoate => 4-(beta-D-Ribofuranosyl)phenol 5'-phosphate. 5-Phospho-alpha-D-ribose 1-diphosphate + 4-Hydroxybenzoate <=> 4-(beta-D-Ribofuranosyl)phenol 5'-phosphate + CO2 + Diphosphate (R11102, EC 2.4.2.54). Catalysed by beta-ribofuranosylaminobenzene 5'-phosphate synthase: SFPGR_26010.
Biopterin => 7,8-Dihydrobiopterin. 7,8-Dihydrobiopterin + NADP+ <=> Biopterin + NADPH + H+ (R12644, EC 1.5.1.33). Catalysed by pteridine reductase: ptr1.
Chorismate => 4-Amino-4-deoxychorismate. Chorismate + 2 L-Glutamine + H2O <=> 4-Amino-4-deoxychorismate + 2 L-Glutamate + Ammonia (R12939, EC 2.6.1.123). Catalysed by 4-amino-4-deoxychorismate synthase (2-amino-4-deoxychorismate-forming) component I: trpE_2 (SFPGR_22680).
THF-polyglutamate <=> THF-polyglutamate. ATP + THF-polyglutamate(n) + L-Glutamate <=> ADP + Orthophosphate + THF-polyglutamate(n+1) (R04241, EC 6.3.2.17). Catalysed by dihydrofolate synthase / folylpolyglutamate synthase: folC.

[Compounds on the reference map, across all species]
GTP; Tetrahydrofolate; 5-Phospho-alpha-D-ribose 1-diphosphate; 4-Hydroxybenzoate; Chorismate; Glycolaldehyde; Dihydrobiopterin; Tetrahydrobiopterin; Dihydrofolate; Folate; 4-Aminobenzoate; Sepiapterin; Dihydropteroate; 5,6,7,8-Tetrahydromethanopterin; 6-(Hydroxymethyl)-7,8-dihydropterin; 2,5-Diamino-6-(5-phospho-D-ribosylamino)pyrimidin-4(3H)-one; Pyrimidodiazepine; 7,8-Dihydrobiopterin; THF-polyglutamate; 6-Pyruvoyltetrahydropterin; 6-Lactoyl-5,6,7,8-tetrahydropterin; 6-Hydroxymethyl-7,8-dihydropterin diphosphate; 7,8-Dihydroneopterin; 7,8-Dihydroneopterin 3'-triphosphate; Formamidopyrimidine nucleoside triphosphate; 2,5-Diaminopyrimidine nucleoside triphosphate; Molybdopterin; Dihydroneopterin phosphate; Neopterin; 7,8-Dihydromethanopterin; 2,5-Diamino-6-(5'-triphosphoryl-3',4'-trihydroxy-2'-oxopentyl)-amino-4-oxopyrimidine; Biopterin; THF-L-glutamate; 4-Amino-4-deoxychorismate; 4a-Hydroxytetrahydrobiopterin; 7-Cyano-7-carbaguanine; 7-Aminomethyl-7-carbaguanine; Molybdoenzyme molybdenum cofactor; Precursor Z; Tetrahydrosarcinapterin; Adenylated molybdopterin; Guanylyl molybdenum cofactor; 6-Carboxy-5,6,7,8-tetrahydropterin; 7-Carboxy-7-carbaguanine; L-threo-Tetrahydrobiopterin; 4-(beta-D-Ribofuranosyl)aniline 5'-phosphate; N-[(7,8-Dihydropterin-6-yl)methyl]-4-(beta-D-ribofuranosyl)aniline 5'-phosphate; 7,8-Dihydroneopterin 2'-phosphate; 7,8-Dihydroneopterin 2',3'-cyclic phosphate; 5,6,7,8-Tetrahydromonapterin; 7,8-Dihydromonapterin; 7,8-Dihydroxanthopterin; 7,8-Dihydromonapterin 3'-triphosphate; 4-(beta-D-Ribofuranosyl)phenol 5'-phosphate; (8S)-3',8-Cyclo-7,8-dihydroguanosine 5'-triphosphate; Cytidylyl molybdenum cofactor; Thio-molybdenum cofactor; 6-(1'-Hydroxy-2'-oxopropyl)-tetrahydropterin

[Modules complete in this genome]
Tetrahydrofolate biosynthesis, GTP => THF (M00126)
Molybdenum cofactor biosynthesis, GTP => molybdenum cofactor (M00880)
PreQ1 biosynthesis, GTP => 7-Aminomethyl-7-deazaguanine (M00988)

[Related pathways]
Purine metabolism; Benzoate degradation; Phenylalanine, tyrosine and tryptophan biosynthesis; One carbon pool by folate; Methane metabolism
